2-deoxy-D-ribose 1-phosphate degradation in Rotaria sordida

Class: Carbohydrate degradation. Proteins placed by automatic annotation (unreviewed entries).

Sub-pathway: D-glyceraldehyde 3-phosphate and acetaldehyde from 2-deoxy-alpha-D-ribose 1-phosphate
Step 2 of 2: deoxyribose-phosphate aldolase (EC 4.1.2.4). Genes: JXQ802_LOCUS47681 (A0A815GH44), JXQ802_LOCUS47755 (A0A818XUB0)
  2-deoxy-D-ribose 5-phosphate = D-glyceraldehyde 3-phosphate + acetaldehyde [RHEA:12821]
